# Protein translocation > chloroplast > inner envelope TIC translocation system > co-chaperone (Tic40)

Organism: Arabidopsis thaliana
Source: MapMan bin assignment (PLAZA 5.0)

Genes assigned to this bin (1):
- TIC40 (hydroxyproline-rich glycoprotein family protein)

Identifier: 23.1.3.3
Parent bin: Protein translocation > chloroplast > inner envelope TIC translocation system
